Galactose metabolism in Altericroceibacterium endophyticum

Class: Carbohydrate metabolism. Proteins placed by automatic annotation (unreviewed entries).

Member: UDP-glucose 4-epimerase (EC 5.1.3.2). Genes: galE (GRI91_05060, A0A6I4T2N8)
  UDP-alpha-D-glucose = UDP-alpha-D-galactose [RHEA:22168]
